One subsystem of EMBL GEMs Caloramator quimbayensis USBA 833, a genome-scale metabolic model of Caloramator quimbayensis USBA 833: 32 reactions and 8 genes.
The model file names no subsystems; reactions are grouped by the subsystem or pathway that their identifiers have in BiGG, VMH, KEGG or MetaCyc, so a group may be only a fragment of its pathway.

1. Chloride transport out via proton antiport (2:1) (periplasm)
   H+ [cytosol] + 2 Chloride [periplasm] → 2 Chloride [cytosol] + H+ [periplasm]
   Genes: WP_078696879.1

2. FMNH2-dependent monooxygenase (methanesulfonate), EC 1.14.14.5
   Reduced FMN + Methanesulfonate + O2 → Formaldehyde + FMN + H+ + H2O + Sulfite  (cytosol)

3. Fe-enterobactin transport via ABC system (periplasm), EC 3.6.3.34
   ATP [cytosol] + H2O [cytosol] + Fe-enterobactin [periplasm] → ADP [cytosol] + Fe-enterobactin [cytosol] + H+ [cytosol] + Phosphate [cytosol]

4. Fe-enterobactin reduction (Fe(III)-unloading)
   2 Fe-enterobactin + Reduced FMN → 2 Enterochelin + 2 Fe2+ + FMN + 2 H+  (cytosol)

5. Iron (Fe+2) transport out via proton antiport (periplasm)
   Fe2+ [cytosol] + H+ [periplasm] → H+ [cytosol] + Fe2+ [periplasm]
   Genes: WP_078696052.1

6. Iron (II) transport via ABC system (periplasm)
   ATP [cytosol] + H2O [cytosol] + Fe2+ [periplasm] → ADP [cytosol] + Fe2+ [cytosol] + H+ [cytosol] + Phosphate [cytosol]
   Genes: WP_078696585.1 or WP_078697087.1

7. Iron (+2) transport in via permease (no H+)
   Fe2+ [periplasm] → Fe2+ [cytosol]
   Genes: WP_078696910.1

8. Ferroxidase, EC 1.16.3.1
   4 Fe2+ + 4 H+ + O2 → 4 Fe3+ + 2 H2O  (periplasm)

9. Enterochelin transport (secretion periplasm)
   Enterochelin [periplasm] + H+ [periplasm] → H+ [cytosol] + Enterochelin [extracellular space]

10. Magnesium (Mg+2) transport in/out via proton antiport (periplasm)
   2 H+ [cytosol] + Magnesium [periplasm] ⇌ Magnesium [cytosol] + 2 H+ [periplasm]

11. Magnesium (Mg+2) ABC transporter (ubtake, periplasm), EC 3.6.3.2
   ATP [cytosol] + H2O [cytosol] + Magnesium [periplasm] → ADP [cytosol] + H+ [cytosol] + Magnesium [cytosol] + Phosphate [cytosol]
   Genes: WP_078696457.1 or WP_078696993.1

12. Nitrious oxide transport (diffusion)
   Nitrous oxide [periplasm] ⇌ Nitrous oxide [cytosol]
   Genes: none (spontaneous)

13. Sodium proton antiporter (H:NA is 1.5) (periplasm)
   2 Sodium [cytosol] + 3 H+ [periplasm] → 3 H+ [cytosol] + 2 Sodium [periplasm]

14. Ammonia reversible transport (periplasm)
   Ammonium [periplasm] ⇌ Ammonium [cytosol]
   Genes: none (spontaneous)

15. O2 transport via diffusion (periplasm)
   O2 [periplasm] ⇌ O2 [cytosol]
   Genes: none (spontaneous)

16. Phosphate transport via ABC system (uptake, periplasm), EC 3.6.3.27
   ATP [cytosol] + H2O [cytosol] + Phosphate [periplasm] → ADP [cytosol] + H+ [cytosol] + 2 Phosphate [cytosol]

17. Salmochelin S4 Fe III transport via ABC system periplasm
   ATP [cytosol] + H2O [cytosol] + Salmochelin-S4-Fe-III [periplasm] → ADP [cytosol] + H+ [cytosol] + Phosphate [cytosol] + Salmochelin-S4-Fe-III [cytosol]

18. Salmochelin S4 Fe III reduction Fe III unloading
   Reduced FMN + 2 Salmochelin-S4-Fe-III → 2 Fe2+ + FMN + 2 H+ + 2 Salmochelin-S4  (cytosol)

19. Salmochelin S4 transport secretion periplasm
   H+ [periplasm] + Salmochelin-S4 [periplasm] → H+ [cytosol] + Salmochelin-S4 [extracellular space]

20. Cadmium (Cd+2) ABC transporter (periplasm), EC 3.6.3.46
   ATP [cytosol] + Cadmium [cytosol] + H2O [cytosol] → ADP [cytosol] + H+ [cytosol] + Phosphate [cytosol] + Cadmium [periplasm]
   Genes: WP_078697844.1

21. Cadmium (+2) transport in via permease (no H+)
   Cadmium [periplasm] → Cadmium [cytosol]
   Genes: WP_078696910.1

22. Cadmium (Cd+2) transport out via proton antiport (periplasm)
   Cadmium [cytosol] + H+ [periplasm] → H+ [cytosol] + Cadmium [periplasm]
   Genes: WP_078696052.1

23. Cobalt (Co+2) ABC transporter (periplasm)
   ATP [cytosol] + Co2+ [cytosol] + H2O [cytosol] → ADP [cytosol] + H+ [cytosol] + Phosphate [cytosol] + Co2+ [periplasm]
   Genes: WP_078697844.1

24. Cobalt transport in via permease (no H+)
   Co2+ [periplasm] → Co2+ [cytosol]
   Genes: WP_078696910.1

25. Cobalt (Co+2) transport out via proton antiport (periplasm)
   Co2+ [cytosol] + H+ [periplasm] → H+ [cytosol] + Co2+ [periplasm]
   Genes: WP_078696052.1

26. Copper (Cu+2) ABC transporter (periplasm), EC 3.6.3.4
   ATP [cytosol] + Cu2+ [cytosol] + H2O [cytosol] → ADP [cytosol] + H+ [cytosol] + Phosphate [cytosol] + Cu2+ [periplasm]
   Genes: WP_078697844.1

27. Copper transport in via permease (no H+)
   Cu2+ [periplasm] → Cu2+ [cytosol]
   Genes: WP_078696910.1

28. Manganese (Mn+2) transport out via proton antiport (periplasm)
   Mn2+ [cytosol] + H+ [periplasm] → H+ [cytosol] + Mn2+ [periplasm]
   Genes: WP_078696052.1

29. Manganese transport in via permease (no H+)
   Mn2+ [periplasm] → Mn2+ [cytosol]
   Genes: WP_078696910.1

30. Zinc (Zn+2) ABC transporter, efflux (periplasm), EC 3.6.3.5
   ATP [cytosol] + H2O [cytosol] + Zinc [cytosol] → ADP [cytosol] + H+ [cytosol] + Phosphate [cytosol] + Zinc [periplasm]
   Genes: WP_078697844.1

31. Zinc transport in via permease (no H+)
   Zinc [periplasm] → Zinc [cytosol]
   Genes: WP_078696910.1

32. Zinc (Zn+2) transport out via proton antiport (periplasm)
   Zinc [cytosol] + H+ [periplasm] → H+ [cytosol] + Zinc [periplasm]
   Genes: WP_078696052.1

Genes: WP_078697844.1, WP_078696052.1, WP_078696910.1, WP_078696879.1, WP_078696585.1, WP_078697087.1, WP_078696457.1, WP_078696993.1

Subsystem: Inorganic Ion Transport and Metabolism